EMBL GEMs Dermabacter vaginalis AD1 86: Cell Envelope Biosynthesis
Organism: Dermabacter vaginalis AD1 86
85 reactions and 29 genes.
The model file names no subsystems; reactions are grouped by the subsystem or pathway that their identifiers have in BiGG, VMH, KEGG or MetaCyc, so a group may be only a fragment of its pathway.

1. 3-oxoacyl-[acyl-carrier-protein] reductase (n-C4:0), EC 1.1.1.100
   Acetoacetyl-ACP + H+ + Nicotinamide adenine dinucleotide phosphate - reduced <-> (3R)-3-Hydroxyacyl-[acyl-carrier protein] + Nicotinamide adenine dinucleotide phosphate  (cytosol)
   Genes: WP_065247033.1 or WP_065248077.1 or WP_065248482.1 or WP_082991110.1

2. 3-hydroxyacyl-[acyl-carrier-protein] dehydratase (n-C4:0), EC 4.2.1.58
   (3R)-3-Hydroxyacyl-[acyl-carrier protein] -> But-2-enoyl-[acyl-carrier protein] + H2O  (cytosol)

3. Enoyl-[acyl-carrier-protein] reductase (NADPH) (n-C4:0), EC 2.3.1.86
   But-2-enoyl-[acyl-carrier protein] + H+ + Nicotinamide adenine dinucleotide phosphate - reduced -> Butyryl-ACP (n-C4:0ACP) + Nicotinamide adenine dinucleotide phosphate  (cytosol)

4. 3-oxoacyl-[acyl-carrier-protein] synthase (n-C6:0), EC 2.3.1.86
   Butyryl-ACP (n-C4:0ACP) + H+ + Malonyl-[acyl-carrier protein] -> 3-Oxohexanoyl-[acyl-carrier protein] + Acyl carrier protein + CO2  (cytosol)
   Genes: WP_065247755.1

5. 3-oxoacyl-[acyl-carrier-protein] reductase (n-C6:0), EC 2.3.1.86
   3-Oxohexanoyl-[acyl-carrier protein] + H+ + Nicotinamide adenine dinucleotide phosphate - reduced <-> (R)-3-Hydroxyhexanoyl-[acyl-carrier protein] + Nicotinamide adenine dinucleotide phosphate  (cytosol)
   Genes: WP_065247033.1 or WP_065248077.1 or WP_065248482.1 or WP_082991110.1

6. 3-hydroxyacyl-[acyl-carrier-protein] dehydratase (n-C6:0), EC 4.2.1.59
   (R)-3-Hydroxyhexanoyl-[acyl-carrier protein] -> H2O + Trans-Hex-2-enoyl-[acyl-carrier protein]  (cytosol)

7. Enoyl-[acyl-carrier-protein] reductase (NADPH) (n-C6:0), EC 2.3.1.86
   H+ + Nicotinamide adenine dinucleotide phosphate - reduced + Trans-Hex-2-enoyl-[acyl-carrier protein] -> Hexanoyl-ACP (n-C6:0ACP) + Nicotinamide adenine dinucleotide phosphate  (cytosol)

8. 3-oxoacyl-[acyl-carrier-protein] synthase (n-C8:0), EC 2.3.1.86
   H+ + Hexanoyl-ACP (n-C6:0ACP) + Malonyl-[acyl-carrier protein] -> 3-Oxooctanoyl-[acyl-carrier protein] + Acyl carrier protein + CO2  (cytosol)
   Genes: WP_065247755.1

9. 3-oxoacyl-[acyl-carrier-protein] reductase (n-C8:0), EC 2.3.1.86
   3-Oxooctanoyl-[acyl-carrier protein] + H+ + Nicotinamide adenine dinucleotide phosphate - reduced <-> (R)-3-Hydroxyoctanoyl-[acyl-carrier protein] + Nicotinamide adenine dinucleotide phosphate  (cytosol)
   Genes: WP_065247033.1 or WP_065248077.1 or WP_065248482.1 or WP_082991110.1

10. 3-hydroxyacyl-[acyl-carrier-protein] dehydratase (n-C8:0), EC 4.2.1.59
   (R)-3-Hydroxyoctanoyl-[acyl-carrier protein] -> H2O + Trans-Oct-2-enoyl-[acyl-carrier protein]  (cytosol)

11. Enoyl-[acyl-carrier-protein] reductase (NADPH) (n-C8:0), EC 2.3.1.86
   H+ + Nicotinamide adenine dinucleotide phosphate - reduced + Trans-Oct-2-enoyl-[acyl-carrier protein] -> Nicotinamide adenine dinucleotide phosphate + Octanoyl-ACP (n-C8:0ACP)  (cytosol)

12. 3-oxoacyl-[acyl-carrier-protein] synthase (n-C10:0), EC 2.3.1.86
   H+ + Malonyl-[acyl-carrier protein] + Octanoyl-ACP (n-C8:0ACP) -> 3-Oxodecanoyl-[acyl-carrier protein] + Acyl carrier protein + CO2  (cytosol)
   Genes: WP_065247755.1

13. 3-oxoacyl-[acyl-carrier-protein] reductase (n-C10:0), EC 2.3.1.86
   3-Oxodecanoyl-[acyl-carrier protein] + H+ + Nicotinamide adenine dinucleotide phosphate - reduced <-> (R)-3-Hydroxydecanoyl-[acyl-carrier protein] + Nicotinamide adenine dinucleotide phosphate  (cytosol)
   Genes: WP_065247033.1 or WP_065248077.1 or WP_065248482.1 or WP_082991110.1

14. Acyl-[acyl-carrier-protein] synthetase (n-C14:0), EC 6.2.1.20
   Acyl carrier protein + ATP + Tetradecanoate (n-C14:0) -> AMP + Myristoyl-ACP (n-C14:0ACP) + Diphosphate  (cytosol)
   Genes: WP_082991242.1

15. 3-oxoacyl-[acyl-carrier-protein] synthase (n-C16:0), EC 2.3.1.86
   H+ + Malonyl-[acyl-carrier protein] + Myristoyl-ACP (n-C14:0ACP) -> 3-Oxohexadecanoyl-[acyl-carrier protein] + Acyl carrier protein + CO2  (cytosol)
   Genes: WP_065247755.1

16. 3-oxoacyl-[acyl-carrier-protein] reductase (n-C16:0), EC 2.3.1.86
   3-Oxohexadecanoyl-[acyl-carrier protein] + H+ + Nicotinamide adenine dinucleotide phosphate - reduced <-> R-3-hydroxypalmitoyl-[acyl-carrier protein] + Nicotinamide adenine dinucleotide phosphate  (cytosol)
   Genes: WP_065247033.1 or WP_065248077.1 or WP_065248482.1 or WP_082991110.1

17. 3-hydroxyacyl-[acyl-carrier-protein] dehydratase (n-C16:0), EC 4.2.1.59
   R-3-hydroxypalmitoyl-[acyl-carrier protein] -> H2O + Trans-Hexadec-2-enoyl-[acyl-carrier protein]  (cytosol)

18. Enoyl-[acyl-carrier-protein] reductase (NADPH) (n-C16:0), EC 1.3.1.10
   H+ + Nicotinamide adenine dinucleotide phosphate - reduced + Trans-Hexadec-2-enoyl-[acyl-carrier protein] -> Nicotinamide adenine dinucleotide phosphate + Palmitoyl-ACP (n-C16:0ACP)  (cytosol)

19. 3-oxoacyl-[acyl-carrier-protein] synthase (n-C18:0), EC 2.3.1.41
   H+ + Malonyl-[acyl-carrier protein] + Palmitoyl-ACP (n-C16:0ACP) -> 3-Oxooctadecanoyl-[acyl-carrier protein] + Acyl carrier protein + CO2  (cytosol)
   Genes: WP_065247755.1

20. 3-oxoacyl-[acyl-carrier-protein] reductase (n-C18:0), EC 1.1.1.100
   3-Oxooctadecanoyl-[acyl-carrier protein] + H+ + Nicotinamide adenine dinucleotide phosphate - reduced <-> (R)-3-Hydroxyoctadecanoyl-[acyl-carrier protein] + Nicotinamide adenine dinucleotide phosphate  (cytosol)
   Genes: WP_065247033.1 or WP_065248077.1 or WP_065248482.1 or WP_082991110.1

21. 3-hydroxyacyl-[acyl-carrier-protein] dehydratase (n-C18:0), EC 4.2.1.61
   (R)-3-Hydroxyoctadecanoyl-[acyl-carrier protein] -> H2O + Trans-octadec-2-enoyl-[acyl-carrier protein]  (cytosol)

22. Enoyl-[acyl-carrier-protein] reductase (NADPH) (n-C18:0), EC 1.3.1.10
   H+ + Nicotinamide adenine dinucleotide phosphate - reduced + Trans-octadec-2-enoyl-[acyl-carrier protein] -> Nicotinamide adenine dinucleotide phosphate + Octadecanoyl-ACP (n-C18:0ACP)  (cytosol)

23. Acyl-[acyl-carrier-protein] synthetase  (n-C16:0), EC 6.2.1.20
   Acyl carrier protein + ATP + Hexadecanoate (n-C16:0) -> AMP + Palmitoyl-ACP (n-C16:0ACP) + Diphosphate  (cytosol)
   Genes: WP_082991242.1

24. Acyl-[acyl-carrier-protein] synthetase  (n-C16:1)
   Acyl carrier protein + ATP + Hexadecenoate (n-C16:1) -> AMP + Cis-hexadec-9-enoyl-[acyl-carrier protein] (n-C16:1) + Diphosphate  (cytosol)
   Genes: WP_082991242.1

25. 3-oxoacyl-[acyl-carrier-protein] synthase (n-C18:1), EC 2.3.1.179
   H+ + Cis-hexadec-9-enoyl-[acyl-carrier protein] (n-C16:1) + Malonyl-[acyl-carrier protein] -> 3-oxo-cis-vacc-11-enoyl-[acyl-carrier protein] + Acyl carrier protein + CO2  (cytosol)
   Genes: WP_065247755.1

26. 3-oxoacyl-[acyl-carrier-protein] reductase (n-C18:1), EC 1.1.1.100
   3-oxo-cis-vacc-11-enoyl-[acyl-carrier protein] + H+ + Nicotinamide adenine dinucleotide phosphate - reduced -> (R)-3-hydroxy-cis-vacc-11-enoyl-[acyl-carrier protein] + Nicotinamide adenine dinucleotide phosphate  (cytosol)
   Genes: WP_065247033.1 or WP_065248077.1 or WP_065248482.1 or WP_082991110.1

27. 3-hydroxyacyl-[acyl-carrier-protein] dehydratase (n-C18:1), EC 4.2.1.61
   (R)-3-hydroxy-cis-vacc-11-enoyl-[acyl-carrier protein] -> H2O + Trans-3-cis-11-vacceoyl-[acyl-carrier protein]  (cytosol)

28. Enoyl-[acyl-carrier-protein] reductase (NADPH) (n-C18:1), EC 1.3.1.10
   H+ + Nicotinamide adenine dinucleotide phosphate - reduced + Trans-3-cis-11-vacceoyl-[acyl-carrier protein] -> Nicotinamide adenine dinucleotide phosphate + Cis-octadec-11-enoyl-[acyl-carrier protein] (n-C18:1)  (cytosol)

29. Acyl-[acyl-carrier-protein] synthetase  (n-C18:0), EC 6.2.1.20
   Acyl carrier protein + ATP + Octadecanoate (n-C18:0) -> AMP + Octadecanoyl-ACP (n-C18:0ACP) + Diphosphate  (cytosol)
   Genes: WP_082991242.1

30. Acyl-[acyl-carrier-protein] synthetase  (n-C12:0), EC 6.2.1.
   Acyl carrier protein + ATP + Dodecanoate (n-C12:0) -> AMP + Dodecanoyl-ACP (n-C12:0ACP) + Diphosphate  (cytosol)
   Genes: WP_082991242.1

31. 3-oxoacyl-[acyl-carrier-protein] synthase (n-C14:0), EC 2.3.1.86
   Dodecanoyl-ACP (n-C12:0ACP) + H+ + Malonyl-[acyl-carrier protein] -> 3-Oxotetradecanoyl-[acyl-carrier protein] + Acyl carrier protein + CO2  (cytosol)
   Genes: WP_065247755.1

32. 3-oxoacyl-[acyl-carrier-protein] reductase (n-C14:0), EC 2.3.1.86
   3-Oxotetradecanoyl-[acyl-carrier protein] + H+ + Nicotinamide adenine dinucleotide phosphate - reduced <-> (R)-3-Hydroxytetradecanoyl-[acyl-carrier protein] + Nicotinamide adenine dinucleotide phosphate  (cytosol)
   Genes: WP_065247033.1 or WP_065248077.1 or WP_065248482.1 or WP_082991110.1

33. 3-hydroxyacyl-[acyl-carrier-protein] dehydratase (n-C14:0), EC 4.2.1.59
   (R)-3-Hydroxytetradecanoyl-[acyl-carrier protein] -> H2O + Trans-Tetradec-2-enoyl-[acyl-carrier protein]  (cytosol)

34. Enoyl-[acyl-carrier-protein] reductase (NADPH) (n-C14:0), EC 2.3.1.86
   H+ + Nicotinamide adenine dinucleotide phosphate - reduced + Trans-Tetradec-2-enoyl-[acyl-carrier protein] -> Myristoyl-ACP (n-C14:0ACP) + Nicotinamide adenine dinucleotide phosphate  (cytosol)

35. Acyl-[acyl-carrier-protein] synthetase  (n-C10:0), EC 6.2.1.20
   Acyl carrier protein + ATP + Decanoate (n-C10:0) -> AMP + Decanoyl-ACP (n-C10:0ACP) + Diphosphate  (cytosol)
   Genes: WP_082991242.1

36. 3-oxoacyl-[acyl-carrier-protein] synthase (n-C12:0), EC 2.3.1.86
   Decanoyl-ACP (n-C10:0ACP) + H+ + Malonyl-[acyl-carrier protein] -> 3-Oxododecanoyl-[acyl-carrier protein] + Acyl carrier protein + CO2  (cytosol)
   Genes: WP_065247755.1

37. 3-oxoacyl-[acyl-carrier-protein] reductase (n-C12:0), EC 2.3.1.86
   3-Oxododecanoyl-[acyl-carrier protein] + H+ + Nicotinamide adenine dinucleotide phosphate - reduced <-> (R)-3-Hydroxydodecanoyl-[acyl-carrier protein] + Nicotinamide adenine dinucleotide phosphate  (cytosol)
   Genes: WP_065247033.1 or WP_065248077.1 or WP_065248482.1 or WP_082991110.1

38. 3-hydroxyacyl-[acyl-carrier-protein] dehydratase (n-C12:0), EC 4.2.1.59
   (R)-3-Hydroxydodecanoyl-[acyl-carrier protein] -> H2O + Trans-Dodec-2-enoyl-[acyl-carrier protein]  (cytosol)

39. Enoyl-[acyl-carrier-protein] reductase (NADH) (n-C12:0), EC 2.3.1.-
   H+ + Nicotinamide adenine dinucleotide - reduced + Trans-Dodec-2-enoyl-[acyl-carrier protein] -> Dodecanoyl-ACP (n-C12:0ACP) + Nicotinamide adenine dinucleotide  (cytosol)

40. Acyl-[acyl-carrier-protein] synthetase  (n-C8:0), EC 6.2.1.
   Acyl carrier protein + ATP + Octanoate (n-C8:0) -> AMP + Octanoyl-ACP (n-C8:0ACP) + Diphosphate  (cytosol)
   Genes: WP_082991242.1

41. D-alanine-D-alanine ligase (reversible), EC 6.3.2.4
   2 D-Alanine + ATP <-> ADP + D-Alanyl-D-alanine + H+ + Phosphate  (cytosol)
   Genes: WP_065247961.1

42. UDP-N-acetylmuramoyl-L-alanyl-D-glutamyl-meso-2,6-diaminopimeloyl-D-alanyl-D-alanine synthetase, EC 6.3.2.10
   D-Alanyl-D-alanine + ATP + UDP-N-acetylmuramoyl-L-alanyl-D-gamma-glutamyl-meso-2,6-diaminopimelate -> ADP + H+ + Phosphate + UDP-N-acetylmuramoyl-L-alanyl-D-glutamyl-meso-2,6-diaminopimeloyl-D-alanyl-D-alanine  (cytosol)
   Genes: WP_065248201.1

43. Phospho-N-acetylmuramoyl-pentapeptide-transferase (meso-2,6-diaminopimelate), EC 2.7.8.13
   Undecaprenyl phosphate + UDP-N-acetylmuramoyl-L-alanyl-D-glutamyl-meso-2,6-diaminopimeloyl-D-alanyl-D-alanine -> Undecaprenyl-diphospho-N-acetylmuramoyl-L-alanyl-D-glutamyl-meso-2,6-diaminopimeloyl-D-alanyl-D-alanine + UMP  (cytosol)
   Genes: WP_065248200.1

44. UDP-N-acetylglucosamine-N-acetylmuramyl-(pentapeptide)pyrophosphoryl-undecaprenol N-acetylglucosamine transferase, EC 2.4.1.227
   UDP-N-acetyl-D-glucosamine + Undecaprenyl-diphospho-N-acetylmuramoyl-L-alanyl-D-glutamyl-meso-2,6-diaminopimeloyl-D-alanyl-D-alanine -> H+ + Undecaprenyl-diphospho-N-acetylmuramoyl-(N-acetylglucosamine)-L-ala-D-glu-meso-2,6-diaminopimeloyl-D-ala-D-ala + UDP  (cytosol)
   Genes: WP_065248197.1

45. Fatty-acid-CoA thioesterase (octanoate)
   H2O + Octanoyl-CoA (n-C8:0CoA) -> Coenzyme A + H+ + Octanoate (n-C8:0)  (cytosol)
   Genes: WP_065247540.1

46. Fatty-acid-CoA ligase (decanoate transport via vectoral Co-A coupling)
   ATP [cytosol] + Coenzyme A [cytosol] + Decanoate (n-C10:0) [periplasm] + H+ [periplasm] -> AMP [cytosol] + Decanoyl-CoA (n-C10:0CoA) [cytosol] + H+ [cytosol] + Diphosphate [cytosol]
   Genes: WP_065247603.1

47. Fatty-acid-CoA thioesterase (decanoate), EC 3.1.2.2
   Decanoyl-CoA (n-C10:0CoA) + H2O -> Coenzyme A + Decanoate (n-C10:0) + H+  (cytosol)
   Genes: WP_065247540.1

48. Fatty-acid-CoA ligase (dodecanoate transport via vectoral Co-A coupling)
   ATP [cytosol] + Coenzyme A [cytosol] + Dodecanoate (n-C12:0) [periplasm] + H+ [periplasm] -> AMP [cytosol] + Dodecanoyl-CoA (n-C12:0CoA) [cytosol] + H+ [cytosol] + Diphosphate [cytosol]
   Genes: WP_065247603.1

49. Fatty-acid-CoA thioesterase (dodecanoate), EC 3.1.2.2
   Dodecanoyl-CoA (n-C12:0CoA) + H2O -> Coenzyme A + Dodecanoate (n-C12:0) + H+  (cytosol)
   Genes: WP_065247540.1

50. Fatty-acid-CoA ligase (tetradecanoate transport via vectoral Co-A coupling)
   ATP [cytosol] + Coenzyme A [cytosol] + H+ [periplasm] + Tetradecanoate (n-C14:0) [periplasm] -> AMP [cytosol] + H+ [cytosol] + Diphosphate [cytosol] + Tetradecanoyl-CoA (n-C14:0CoA) [cytosol]
   Genes: WP_065247603.1

51. Fatty-acid-CoA thioesterase (tetradecanoate), EC 3.1.2.2
   H2O + Tetradecanoyl-CoA (n-C14:0CoA) -> Coenzyme A + H+ + Tetradecanoate (n-C14:0)  (cytosol)
   Genes: WP_065247540.1

52. Fatty-acid-CoA ligase (tetradecenoate transport via vectoral Co-A coupling)
   ATP [cytosol] + Coenzyme A [cytosol] + H+ [periplasm] + Tetradecenoate (n-C14:1) [periplasm] -> AMP [cytosol] + H+ [cytosol] + Diphosphate [cytosol] + Tetradecenoyl-CoA (n-C14:1CoA) [cytosol]
   Genes: WP_065247603.1

53. Fatty-acid-CoA thioesterase (tetradecenoate)
   H2O + Tetradecenoyl-CoA (n-C14:1CoA) -> Coenzyme A + H+ + Tetradecenoate (n-C14:1)  (cytosol)
   Genes: WP_065247540.1

54. Fatty-acid-CoA ligase (hexadecanoate transport via vectoral Co-A coupling)
   ATP [cytosol] + Coenzyme A [cytosol] + H+ [periplasm] + Hexadecanoate (n-C16:0) [periplasm] -> AMP [cytosol] + H+ [cytosol] + Palmitoyl-CoA (n-C16:0CoA) [cytosol] + Diphosphate [cytosol]
   Genes: WP_065247603.1

55. Fatty-acid-CoA thioesterase (hexadecanoate), EC 3.1.2.22
   H2O + Palmitoyl-CoA (n-C16:0CoA) -> Coenzyme A + H+ + Hexadecanoate (n-C16:0)  (cytosol)
   Genes: WP_065247540.1

56. Fatty-acid-CoA ligase (hexadecenoate transport via vectoral Co-A coupling)
   ATP [cytosol] + Coenzyme A [cytosol] + H+ [periplasm] + Hexadecenoate (n-C16:1) [periplasm] -> AMP [cytosol] + H+ [cytosol] + Hexadecenoyl-CoA (n-C16:1CoA) [cytosol] + Diphosphate [cytosol]
   Genes: WP_065247603.1

57. Fatty-acid-CoA thioesterase (hexadecenoate)
   H2O + Hexadecenoyl-CoA (n-C16:1CoA) -> Coenzyme A + H+ + Hexadecenoate (n-C16:1)  (cytosol)
   Genes: WP_065247540.1

58. Fatty-acid-CoA ligase (octadecanoate transport via vectoral Co-A coupling)
   ATP [cytosol] + Coenzyme A [cytosol] + H+ [periplasm] + Octadecanoate (n-C18:0) [periplasm] -> AMP [cytosol] + H+ [cytosol] + Diphosphate [cytosol] + Stearoyl-CoA (n-C18:0CoA) [cytosol]
   Genes: WP_065247603.1

59. Fatty-acid-CoA thioesterase (octadecanoate), EC 3.1.2.2
   H2O + Stearoyl-CoA (n-C18:0CoA) -> Coenzyme A + H+ + Octadecanoate (n-C18:0)  (cytosol)
   Genes: WP_065247540.1

60. Fatty-acid-CoA ligase (octadecenoate transport via vectoral Co-A coupling)
   ATP [cytosol] + Coenzyme A [cytosol] + H+ [periplasm] + Octadecenoate (n-C18:1) [periplasm] -> AMP [cytosol] + H+ [cytosol] + Octadecenoyl-CoA (n-C18:1CoA) [cytosol] + Diphosphate [cytosol]
   Genes: WP_065247603.1

61. Fatty-acid-CoA thioesterase (octadecenoate)
   H2O + Octadecenoyl-CoA (n-C18:1CoA) -> Coenzyme A + H+ + Octadecenoate (n-C18:1)  (cytosol)
   Genes: WP_065247540.1

62. Fatty-acid-CoA ligase (hexanoate transport via vectoral Co-A coupling)
   ATP [cytosol] + Coenzyme A [cytosol] + H+ [periplasm] + Hexanoate (n-C6:0) [periplasm] -> AMP [cytosol] + H+ [cytosol] + Hexanoyl-CoA (n-C6:0CoA) [cytosol] + Diphosphate [cytosol]
   Genes: WP_065247603.1

63. Fatty-acid-CoA thioesterase (hexanoate)
   H2O + Hexanoyl-CoA (n-C6:0CoA) -> Coenzyme A + H+ + Hexanoate (n-C6:0)  (cytosol)
   Genes: WP_065247540.1

64. Glucosamine-1-phosphate N-acetyltransferase, EC 2.3.1.157
   Acetyl-CoA + D-Glucosamine 1-phosphate -> N-Acetyl-D-glucosamine 1-phosphate + Coenzyme A + H+  (cytosol)
   Genes: WP_065247657.1

65. UDP-N-acetylglucosamine diphosphorylase, EC 2.7.7.23
   N-Acetyl-D-glucosamine 1-phosphate + H+ + UTP -> Diphosphate + UDP-N-acetyl-D-glucosamine  (cytosol)
   Genes: WP_065247657.1

66. UDP-N-acetylglucosamine 1-carboxyvinyltransferase, EC 2.5.1.7
   Phosphoenolpyruvate + UDP-N-acetyl-D-glucosamine -> Phosphate + UDP-N-acetyl-3-O-(1-carboxyvinyl)-D-glucosamine  (cytosol)
   Genes: WP_065247962.1

67. UDP-N-acetylenolpyruvoylglucosamine reductase, EC 1.3.1.98
   H+ + Nicotinamide adenine dinucleotide phosphate - reduced + UDP-N-acetyl-3-O-(1-carboxyvinyl)-D-glucosamine -> Nicotinamide adenine dinucleotide phosphate + UDP-N-acetylmuramate  (cytosol)
   Genes: WP_065248797.1

68. UDP-N-acetylmuramoyl-L-alanine synthetase, EC 6.3.2.8
   L-Alanine + ATP + UDP-N-acetylmuramate -> ADP + H+ + Phosphate + UDP-N-acetylmuramoyl-L-alanine  (cytosol)
   Genes: WP_082991142.1

69. UDP-N-acetylmuramoyl-L-alanyl-D-glutamate synthetase, EC 6.3.2.9
   ATP + D-Glutamate + UDP-N-acetylmuramoyl-L-alanine -> ADP + H+ + Phosphate + UDP-N-acetylmuramoyl-L-alanyl-D-glutamate  (cytosol)
   Genes: WP_065248199.1

70. UDP-N-acetylmuramoyl-L-alanyl-D-glutamyl-meso-2,6-diaminopimelate synthetase, EC 6.3.2.13
   Meso-2,6-Diaminoheptanedioate + ATP + UDP-N-acetylmuramoyl-L-alanyl-D-glutamate -> ADP + H+ + Phosphate + UDP-N-acetylmuramoyl-L-alanyl-D-gamma-glutamyl-meso-2,6-diaminopimelate  (cytosol)
   Genes: WP_065248202.1

71. UTP-glucose-1-phosphate uridylyltransferase (irreversible), EC 2.7.7.9
   D-Glucose 1-phosphate + H+ + UTP -> Diphosphate + UDPglucose  (cytosol)
   Genes: WP_065247345.1 or WP_065247711.1

72. UDPglucose 6-dehydrogenase, EC 1.1.1.22
   H2O + 2 Nicotinamide adenine dinucleotide + UDPglucose -> 3 H+ + 2 Nicotinamide adenine dinucleotide - reduced + UDP-D-glucuronate  (cytosol)
   Genes: WP_065247161.1

73. Glutamine-fructose-6-phosphate transaminase, EC 2.6.1.16
   D-Fructose 6-phosphate + L-Glutamine -> D-Glucosamine 6-phosphate + L-Glutamate  (cytosol)
   Genes: WP_065247421.1

74. Phosphoglucosamine mutase, EC 5.4.2.10
   D-Glucosamine 1-phosphate <-> D-Glucosamine 6-phosphate  (cytosol)
   Genes: WP_065247183.1

75. Glutamate racemase, EC 5.1.1.3
   D-Glutamate <-> L-Glutamate  (cytosol)
   Genes: WP_065248084.1

76. Myo-inositol 1-phosphatase, EC 3.1.3.25
   H2O + 1D-myo-Inositol 1-phosphate -> Myo-Inositol + Phosphate  (cytosol)
   Genes: WP_065247504.1 or WP_065247645.1

77. Murein polymerizing transglycosylase
   2 Undecaprenyl-diphospho-N-acetylmuramoyl-(N-acetylglucosamine)-L-ala-D-glu-meso-2,6-diaminopimeloyl-D-ala-D-ala -> 2 H+ + Two linked disacharide pentapeptide murein units (uncrosslinked, middle of chain) + 2 Undecaprenyl diphosphate  (extracellular space)
   Genes: WP_065248435.1

78. Murein crosslinking transpeptidase 1A:(A2pm->D-ala) (periplasm)
   Two linked disacharide pentapeptide murein units (uncrosslinked, middle of chain) -> D-Alanine + Two disacharide linked murein units, pentapeptide crosslinked tetrapeptide (A2pm->D-ala) (middle of chain)  (extracellular space)
   Genes: WP_065248435.1

79. Murein crosslinking transpeptidase 1B:(A2pm->A2pm) (periplasm)
   Two linked disacharide pentapeptide murein units (uncrosslinked, middle of chain) -> D-Alanyl-D-alanine + Two disacharide linked murein units, pentapeptide corsslinked tripeptide (A2pm->A2pm) (middle of chain)  (extracellular space)
   Genes: WP_065248435.1

80. Murein polymerizing transglycosylase 2 (three linked units)
   Two linked disacharide pentapeptide murein units (uncrosslinked, middle of chain) + Undecaprenyl-diphospho-N-acetylmuramoyl-(N-acetylglucosamine)-L-ala-D-glu-meso-2,6-diaminopimeloyl-D-ala-D-ala -> H+ + Three linked disacharide pentapeptide murein units (uncrosslinked, middle of chain) + Undecaprenyl diphosphate  (extracellular space)
   Genes: WP_065248435.1

81. Murein crosslinking transpeptidase 1A:(A2pm->D-ala) (periplasm)
   Three linked disacharide pentapeptide murein units (uncrosslinked, middle of chain) -> 2 D-Alanine + Three disacharide linked murein units (pentapeptide crosslinked tetrapeptide (A2pm->D-ala) tetrapeptide corsslinked tetrapeptide (A2pm->D-ala)) (middle of chain)  (extracellular space)
   Genes: WP_065248435.1

82. DTDP-4-dehydrorhamnose reductase, EC 1.1.1.133
   DTDP-4-dehydro-6-deoxy-L-mannose + H+ + Nicotinamide adenine dinucleotide phosphate - reduced -> DTDP-L-rhamnose + Nicotinamide adenine dinucleotide phosphate  (cytosol)

83. Undecaprenyl-diphosphatase
   H2O + Undecaprenyl diphosphate -> H+ + Phosphate + Undecaprenyl phosphate  (cytosol)
   Genes: WP_065247793.1

84. GDP-mannose phyrophosphatase, EC 3.6.1.21
   GDP-D-mannose + H2O -> GMP + 2 H+ + D-Mannose 1-phosphate  (cytosol)

85. Mannose-1-phosphate guanylyltransferase (GDP), EC 2.7.7.22
   GDP + H+ + D-Mannose 1-phosphate -> GDP-D-mannose + Phosphate  (cytosol)
   Genes: WP_065248157.1

Genes: WP_065247033.1, WP_065248077.1, WP_065248482.1, WP_082991110.1, WP_065247755.1, WP_082991242.1, WP_065247961.1, WP_065247540.1, WP_065247603.1, WP_065247657.1, WP_065247345.1, WP_065247711.1, WP_065247421.1, WP_065248084.1, WP_065248157.1, WP_065248435.1, WP_065247504.1, WP_065247645.1, WP_065248200.1, WP_065247183.1, WP_065248202.1, WP_065247962.1, WP_065248197.1, WP_065248199.1, WP_082991142.1, WP_065248797.1, WP_065247793.1, WP_065247161.1, WP_065248201.1